Organism: Spodoptera exigua. Proteins placed by automatic annotation (unreviewed entries).

Sub-pathway: phosphatidylglycerol from CDP-diacylglycerol
Step 1 of 2: CDP-diacylglycerol--glycerol-3-phosphate 1-phosphatidyltransferase (EC 2.7.8.5). Genes: HW555_008641 (A0A835L3A0)
  a CDP-1,2-diacyl-sn-glycerol + sn-glycerol 3-phosphate = a 1,2-diacyl-sn-glycero-3-phospho-(1'-sn-glycero-3'-phosphate) + CMP + H(+) [RHEA:12593]

Pathway: phosphatidylglycerol biosynthesis (phospholipid metabolism) in Spodoptera exigua.
